Secondary bile acid biosynthesis - Amycolatopsis mediterranei S699
KEGG pathway amm00121
Organism: Amycolatopsis mediterranei S699 (Prokaryotes > Bacteria > Actinomycetota > Amycolatopsis)
Genes are placed on KEGG's reference pathway by orthology. The organism may not use every step.
Class: Metabolism > Lipid metabolism

[Genes]
hdhA (AMES_2279): 7-alpha-hydroxysteroid dehydrogenase [K00076; EC 1.1.1.159]
